Organism: Eutrema salsugineum
Source: PlantRegMap (part 3 of 4)
Method: promoter scan with the factor's binding motif, no further support

Genes with the motif in their promoter, continued:
Thhalv10015054m.g, Thhalv10015056m.g, Thhalv10015064m.g, Thhalv10015066m.g, Thhalv10015069m.g, Thhalv10015073m.g, Thhalv10015076m.g, Thhalv10015087m.g, Thhalv10015089m.g, Thhalv10015090m.g, Thhalv10015099m.g, Thhalv10015107m.g, Thhalv10015113m.g, Thhalv10015124m.g, Thhalv10015131m.g, Thhalv10015136m.g, Thhalv10015149m.g, Thhalv10015151m.g, Thhalv10015157m.g, Thhalv10015168m.g, Thhalv10015172m.g, Thhalv10015175m.g, Thhalv10015176m.g, Thhalv10015184m.g, Thhalv10015189m.g,
Thhalv10015212m.g, Thhalv10015221m.g, Thhalv10015225m.g, Thhalv10015228m.g, Thhalv10015240m.g, Thhalv10015242m.g, Thhalv10015245m.g, Thhalv10015252m.g, Thhalv10015258m.g, Thhalv10015261m.g, Thhalv10015264m.g, Thhalv10015266m.g, Thhalv10015272m.g, Thhalv10015274m.g, Thhalv10015276m.g, Thhalv10015279m.g, Thhalv10015282m.g, Thhalv10015284m.g, Thhalv10015286m.g, Thhalv10015293m.g, Thhalv10015296m.g, Thhalv10015306m.g, Thhalv10015309m.g, Thhalv10015313m.g, Thhalv10015317m.g,
Thhalv10015323m.g, Thhalv10015331m.g, Thhalv10015336m.g, Thhalv10015346m.g, Thhalv10015351m.g, Thhalv10015355m.g, Thhalv10015357m.g, Thhalv10015359m.g, Thhalv10015370m.g, Thhalv10015380m.g, Thhalv10015397m.g, Thhalv10015400m.g, Thhalv10015407m.g, Thhalv10015411m.g, Thhalv10015417m.g, Thhalv10015426m.g, Thhalv10015428m.g, Thhalv10015434m.g, Thhalv10015436m.g, Thhalv10015437m.g, Thhalv10015438m.g, Thhalv10015440m.g, Thhalv10015443m.g, Thhalv10015444m.g, Thhalv10015460m.g,
Thhalv10015461m.g, Thhalv10015463m.g, Thhalv10015466m.g, Thhalv10015469m.g, Thhalv10015470m.g, Thhalv10015473m.g, Thhalv10015474m.g, Thhalv10015476m.g, Thhalv10015483m.g, Thhalv10015489m.g, Thhalv10015492m.g, Thhalv10015493m.g, Thhalv10015509m.g, Thhalv10015510m.g, Thhalv10015512m.g, Thhalv10015516m.g, Thhalv10015520m.g, Thhalv10015526m.g, Thhalv10015529m.g, Thhalv10015530m.g, Thhalv10015537m.g, Thhalv10015538m.g, Thhalv10015551m.g, Thhalv10015555m.g, Thhalv10015558m.g,
Thhalv10015559m.g, Thhalv10015565m.g, Thhalv10015571m.g, Thhalv10015580m.g, Thhalv10015586m.g, Thhalv10015589m.g, Thhalv10015590m.g, Thhalv10015596m.g, Thhalv10015597m.g, Thhalv10015598m.g, Thhalv10015603m.g, Thhalv10015607m.g, Thhalv10015623m.g, Thhalv10015632m.g, Thhalv10015636m.g, Thhalv10015640m.g, Thhalv10015647m.g, Thhalv10015654m.g, Thhalv10015674m.g, Thhalv10015688m.g, Thhalv10015689m.g, Thhalv10015701m.g, Thhalv10015704m.g, Thhalv10015706m.g, Thhalv10015707m.g,
Thhalv10015708m.g, Thhalv10015710m.g, Thhalv10015717m.g, Thhalv10015726m.g, Thhalv10015729m.g, Thhalv10015731m.g, Thhalv10015734m.g, Thhalv10015740m.g, Thhalv10015741m.g, Thhalv10015743m.g, Thhalv10015749m.g, Thhalv10015750m.g, Thhalv10015755m.g, Thhalv10015765m.g, Thhalv10015766m.g, Thhalv10015768m.g, Thhalv10015770m.g, Thhalv10015787m.g, Thhalv10015793m.g, Thhalv10015796m.g, Thhalv10015798m.g, Thhalv10015804m.g, Thhalv10015811m.g, Thhalv10015812m.g, Thhalv10015816m.g,
Thhalv10015821m.g, Thhalv10015830m.g, Thhalv10015832m.g, Thhalv10015834m.g, Thhalv10015838m.g, Thhalv10015845m.g, Thhalv10015851m.g, Thhalv10015861m.g, Thhalv10015871m.g, Thhalv10015872m.g, Thhalv10015880m.g, Thhalv10015882m.g, Thhalv10015889m.g, Thhalv10015901m.g, Thhalv10015902m.g, Thhalv10015912m.g, Thhalv10015913m.g, Thhalv10015930m.g, Thhalv10015933m.g, Thhalv10015934m.g, Thhalv10015935m.g, Thhalv10015936m.g, Thhalv10015938m.g, Thhalv10015942m.g, Thhalv10015945m.g,
Thhalv10015949m.g, Thhalv10015954m.g, Thhalv10015958m.g, Thhalv10015964m.g, Thhalv10015971m.g, Thhalv10015973m.g, Thhalv10015977m.g, Thhalv10015981m.g, Thhalv10015983m.g, Thhalv10015988m.g, Thhalv10015995m.g, Thhalv10016003m.g, Thhalv10016013m.g, Thhalv10016019m.g, Thhalv10016022m.g, Thhalv10016023m.g, Thhalv10016028m.g, Thhalv10016033m.g, Thhalv10016040m.g, Thhalv10016044m.g, Thhalv10016045m.g, Thhalv10016048m.g, Thhalv10016059m.g, Thhalv10016060m.g, Thhalv10016064m.g,
Thhalv10016074m.g, Thhalv10016076m.g, Thhalv10016078m.g, Thhalv10016080m.g, Thhalv10016084m.g, Thhalv10016086m.g, Thhalv10016087m.g, Thhalv10016089m.g, Thhalv10016092m.g, Thhalv10016095m.g, Thhalv10016097m.g, Thhalv10016105m.g, Thhalv10016110m.g, Thhalv10016113m.g, Thhalv10016114m.g, Thhalv10016125m.g, Thhalv10016127m.g, Thhalv10016128m.g, Thhalv10016130m.g, Thhalv10016134m.g, Thhalv10016137m.g, Thhalv10016144m.g, Thhalv10016146m.g, Thhalv10016150m.g, Thhalv10016156m.g,
Thhalv10016157m.g, Thhalv10016159m.g, Thhalv10016165m.g, Thhalv10016170m.g, Thhalv10016175m.g, Thhalv10016183m.g, Thhalv10016184m.g, Thhalv10016186m.g, Thhalv10016187m.g, Thhalv10016191m.g, Thhalv10016192m.g, Thhalv10016193m.g, Thhalv10016195m.g, Thhalv10016198m.g, Thhalv10016202m.g, Thhalv10016207m.g, Thhalv10016208m.g, Thhalv10016214m.g, Thhalv10016216m.g, Thhalv10016217m.g, Thhalv10016219m.g, Thhalv10016225m.g, Thhalv10016231m.g, Thhalv10016241m.g, Thhalv10016243m.g,
Thhalv10016251m.g, Thhalv10016252m.g, Thhalv10016254m.g, Thhalv10016260m.g, Thhalv10016261m.g, Thhalv10016263m.g, Thhalv10016264m.g, Thhalv10016269m.g, Thhalv10016270m.g, Thhalv10016271m.g, Thhalv10016272m.g, Thhalv10016275m.g, Thhalv10016278m.g, Thhalv10016288m.g, Thhalv10016290m.g, Thhalv10016301m.g, Thhalv10016308m.g, Thhalv10016312m.g, Thhalv10016313m.g, Thhalv10016325m.g, Thhalv10016329m.g, Thhalv10016331m.g, Thhalv10016344m.g, Thhalv10016346m.g, Thhalv10016348m.g,
Thhalv10016353m.g, Thhalv10016370m.g, Thhalv10016379m.g, Thhalv10016382m.g, Thhalv10016385m.g, Thhalv10016388m.g, Thhalv10016394m.g, Thhalv10016395m.g, Thhalv10016400m.g, Thhalv10016401m.g, Thhalv10016411m.g, Thhalv10016412m.g, Thhalv10016419m.g, Thhalv10016420m.g, Thhalv10016422m.g, Thhalv10016425m.g, Thhalv10016432m.g, Thhalv10016437m.g, Thhalv10016452m.g, Thhalv10016460m.g, Thhalv10016464m.g, Thhalv10016480m.g, Thhalv10016483m.g, Thhalv10016494m.g, Thhalv10016495m.g,
Thhalv10016498m.g, Thhalv10016500m.g, Thhalv10016502m.g, Thhalv10016504m.g, Thhalv10016515m.g, Thhalv10016518m.g, Thhalv10016529m.g, Thhalv10016540m.g, Thhalv10016548m.g, Thhalv10016559m.g, Thhalv10016562m.g, Thhalv10016571m.g, Thhalv10016581m.g, Thhalv10016587m.g, Thhalv10016592m.g, Thhalv10016593m.g, Thhalv10016595m.g, Thhalv10016607m.g, Thhalv10016608m.g, Thhalv10016610m.g, Thhalv10016613m.g, Thhalv10016616m.g, Thhalv10016623m.g, Thhalv10016629m.g, Thhalv10016631m.g,
Thhalv10016632m.g, Thhalv10016635m.g, Thhalv10016636m.g, Thhalv10016637m.g, Thhalv10016638m.g, Thhalv10016640m.g, Thhalv10016642m.g, Thhalv10016645m.g, Thhalv10016649m.g, Thhalv10016651m.g, Thhalv10016668m.g, Thhalv10016694m.g, Thhalv10016701m.g, Thhalv10016709m.g, Thhalv10016712m.g, Thhalv10016713m.g, Thhalv10016716m.g, Thhalv10016720m.g, Thhalv10016722m.g, Thhalv10016723m.g, Thhalv10016724m.g, Thhalv10016728m.g, Thhalv10016730m.g, Thhalv10016735m.g, Thhalv10016741m.g,
Thhalv10016746m.g, Thhalv10016747m.g, Thhalv10016748m.g, Thhalv10016749m.g, Thhalv10016752m.g, Thhalv10016763m.g, Thhalv10016764m.g, Thhalv10016771m.g, Thhalv10016776m.g, Thhalv10016786m.g, Thhalv10016789m.g, Thhalv10016802m.g, Thhalv10016803m.g, Thhalv10016806m.g, Thhalv10016807m.g, Thhalv10016808m.g, Thhalv10016812m.g, Thhalv10016838m.g, Thhalv10016839m.g, Thhalv10016840m.g, Thhalv10016844m.g, Thhalv10016845m.g, Thhalv10016853m.g, Thhalv10016856m.g, Thhalv10016858m.g,
Thhalv10016862m.g, Thhalv10016866m.g, Thhalv10016873m.g, Thhalv10016877m.g, Thhalv10016886m.g, Thhalv10016887m.g, Thhalv10016893m.g, Thhalv10016897m.g, Thhalv10016904m.g, Thhalv10016906m.g, Thhalv10016909m.g, Thhalv10016913m.g, Thhalv10016914m.g, Thhalv10016916m.g, Thhalv10016919m.g, Thhalv10016922m.g, Thhalv10016925m.g, Thhalv10016945m.g, Thhalv10016949m.g, Thhalv10016950m.g, Thhalv10016956m.g, Thhalv10016961m.g, Thhalv10016962m.g, Thhalv10016965m.g, Thhalv10016967m.g,
Thhalv10016971m.g, Thhalv10016972m.g, Thhalv10016981m.g, Thhalv10016982m.g, Thhalv10016984m.g, Thhalv10016987m.g, Thhalv10016989m.g, Thhalv10017003m.g, Thhalv10017004m.g, Thhalv10017008m.g, Thhalv10017010m.g, Thhalv10017016m.g, Thhalv10017026m.g, Thhalv10017040m.g, Thhalv10017042m.g, Thhalv10017043m.g, Thhalv10017046m.g, Thhalv10017056m.g, Thhalv10017064m.g, Thhalv10017065m.g, Thhalv10017068m.g, Thhalv10017083m.g, Thhalv10017084m.g, Thhalv10017088m.g, Thhalv10017089m.g,
Thhalv10017093m.g, Thhalv10017097m.g, Thhalv10017131m.g, Thhalv10017132m.g, Thhalv10017158m.g, Thhalv10017159m.g, Thhalv10017161m.g, Thhalv10017163m.g, Thhalv10017172m.g, Thhalv10017173m.g, Thhalv10017174m.g, Thhalv10017177m.g, Thhalv10017178m.g, Thhalv10017181m.g, Thhalv10017189m.g, Thhalv10017194m.g, Thhalv10017196m.g, Thhalv10017201m.g, Thhalv10017207m.g, Thhalv10017219m.g, Thhalv10017222m.g, Thhalv10017224m.g, Thhalv10017248m.g, Thhalv10017249m.g, Thhalv10017251m.g,
Thhalv10017268m.g, Thhalv10017279m.g, Thhalv10017289m.g, Thhalv10017291m.g, Thhalv10017316m.g, Thhalv10017317m.g, Thhalv10017324m.g, Thhalv10017328m.g, Thhalv10017333m.g, Thhalv10017334m.g, Thhalv10017345m.g, Thhalv10017346m.g, Thhalv10017348m.g, Thhalv10017351m.g, Thhalv10017362m.g, Thhalv10017369m.g, Thhalv10017370m.g, Thhalv10017375m.g, Thhalv10017382m.g, Thhalv10017384m.g, Thhalv10017387m.g, Thhalv10017391m.g, Thhalv10017400m.g, Thhalv10017403m.g, Thhalv10017406m.g,
Thhalv10017409m.g, Thhalv10017410m.g, Thhalv10017415m.g, Thhalv10017423m.g, Thhalv10017433m.g, Thhalv10017443m.g, Thhalv10017444m.g, Thhalv10017448m.g, Thhalv10017454m.g, Thhalv10017461m.g, Thhalv10017471m.g, Thhalv10017474m.g, Thhalv10017481m.g, Thhalv10017482m.g, Thhalv10017483m.g, Thhalv10017484m.g, Thhalv10017485m.g, Thhalv10017487m.g, Thhalv10017488m.g, Thhalv10017494m.g, Thhalv10017495m.g, Thhalv10017496m.g, Thhalv10017498m.g, Thhalv10017505m.g, Thhalv10017514m.g,
Thhalv10017515m.g, Thhalv10017520m.g, Thhalv10017527m.g, Thhalv10017534m.g, Thhalv10017545m.g, Thhalv10017549m.g, Thhalv10017552m.g, Thhalv10017558m.g, Thhalv10017560m.g, Thhalv10017562m.g, Thhalv10017568m.g, Thhalv10017570m.g, Thhalv10017578m.g, Thhalv10017583m.g, Thhalv10017594m.g, Thhalv10017597m.g, Thhalv10017600m.g, Thhalv10017609m.g, Thhalv10017613m.g, Thhalv10017619m.g, Thhalv10017623m.g, Thhalv10017624m.g, Thhalv10017626m.g, Thhalv10017630m.g, Thhalv10017633m.g,
Thhalv10017635m.g, Thhalv10017637m.g, Thhalv10017640m.g, Thhalv10017641m.g, Thhalv10017651m.g, Thhalv10017656m.g, Thhalv10017662m.g, Thhalv10017670m.g, Thhalv10017673m.g, Thhalv10017678m.g, Thhalv10017679m.g, Thhalv10017681m.g, Thhalv10017684m.g, Thhalv10017695m.g, Thhalv10017700m.g, Thhalv10017702m.g, Thhalv10017703m.g, Thhalv10017707m.g, Thhalv10017708m.g, Thhalv10017712m.g, Thhalv10017730m.g, Thhalv10017733m.g, Thhalv10017737m.g, Thhalv10017741m.g, Thhalv10017743m.g,
Thhalv10017748m.g, Thhalv10017749m.g, Thhalv10017750m.g, Thhalv10017765m.g, Thhalv10017775m.g, Thhalv10017779m.g, Thhalv10017789m.g, Thhalv10017793m.g, Thhalv10017795m.g, Thhalv10017799m.g, Thhalv10017800m.g, Thhalv10017810m.g, Thhalv10017814m.g, Thhalv10017820m.g, Thhalv10017824m.g, Thhalv10017831m.g, Thhalv10017835m.g, Thhalv10017837m.g, Thhalv10017838m.g, Thhalv10017841m.g, Thhalv10017850m.g, Thhalv10017853m.g, Thhalv10017854m.g, Thhalv10017858m.g, Thhalv10017862m.g,
Thhalv10017866m.g, Thhalv10017877m.g, Thhalv10017878m.g, Thhalv10017886m.g, Thhalv10017889m.g, Thhalv10017890m.g, Thhalv10017892m.g, Thhalv10017900m.g, Thhalv10017904m.g, Thhalv10017907m.g, Thhalv10017908m.g, Thhalv10017914m.g, Thhalv10017915m.g, Thhalv10017917m.g, Thhalv10017925m.g, Thhalv10017935m.g, Thhalv10017937m.g, Thhalv10017939m.g, Thhalv10017945m.g, Thhalv10017947m.g, Thhalv10017951m.g, Thhalv10017954m.g, Thhalv10017955m.g, Thhalv10017956m.g, Thhalv10017960m.g,
Thhalv10017965m.g, Thhalv10017967m.g, Thhalv10017974m.g, Thhalv10017994m.g, Thhalv10017996m.g, Thhalv10017998m.g, Thhalv10017999m.g, Thhalv10018002m.g, Thhalv10018005m.g, Thhalv10018009m.g, Thhalv10018010m.g, Thhalv10018012m.g, Thhalv10018018m.g, Thhalv10018021m.g, Thhalv10018023m.g, Thhalv10018025m.g, Thhalv10018027m.g, Thhalv10018034m.g, Thhalv10018037m.g, Thhalv10018044m.g, Thhalv10018047m.g, Thhalv10018059m.g, Thhalv10018063m.g, Thhalv10018065m.g, Thhalv10018066m.g,
Thhalv10018068m.g, Thhalv10018069m.g, Thhalv10018072m.g, Thhalv10018074m.g, Thhalv10018076m.g, Thhalv10018077m.g, Thhalv10018079m.g, Thhalv10018085m.g, Thhalv10018086m.g, Thhalv10018091m.g, Thhalv10018094m.g, Thhalv10018097m.g, Thhalv10018099m.g, Thhalv10018108m.g, Thhalv10018110m.g, Thhalv10018125m.g, Thhalv10018126m.g, Thhalv10018131m.g, Thhalv10018140m.g, Thhalv10018142m.g, Thhalv10018145m.g, Thhalv10018152m.g, Thhalv10018153m.g, Thhalv10018161m.g, Thhalv10018168m.g,
Thhalv10018175m.g, Thhalv10018177m.g, Thhalv10018180m.g, Thhalv10018188m.g, Thhalv10018189m.g, Thhalv10018191m.g, Thhalv10018195m.g, Thhalv10018197m.g, Thhalv10018201m.g, Thhalv10018202m.g, Thhalv10018204m.g, Thhalv10018208m.g, Thhalv10018213m.g, Thhalv10018218m.g, Thhalv10018219m.g, Thhalv10018223m.g, Thhalv10018225m.g, Thhalv10018227m.g, Thhalv10018233m.g, Thhalv10018263m.g, Thhalv10018271m.g, Thhalv10018274m.g, Thhalv10018275m.g, Thhalv10018281m.g, Thhalv10018291m.g,
Thhalv10018292m.g, Thhalv10018300m.g, Thhalv10018304m.g, Thhalv10018311m.g, Thhalv10018314m.g, Thhalv10018316m.g, Thhalv10018318m.g, Thhalv10018321m.g, Thhalv10018322m.g, Thhalv10018327m.g, Thhalv10018331m.g, Thhalv10018345m.g, Thhalv10018350m.g, Thhalv10018356m.g, Thhalv10018358m.g, Thhalv10018368m.g, Thhalv10018371m.g, Thhalv10018374m.g, Thhalv10018376m.g, Thhalv10018378m.g, Thhalv10018387m.g, Thhalv10018389m.g, Thhalv10018398m.g, Thhalv10018401m.g, Thhalv10018406m.g,
Thhalv10018412m.g, Thhalv10018415m.g, Thhalv10018430m.g, Thhalv10018439m.g, Thhalv10018441m.g, Thhalv10018442m.g, Thhalv10018451m.g, Thhalv10018457m.g, Thhalv10018466m.g, Thhalv10018484m.g, Thhalv10018490m.g, Thhalv10018492m.g, Thhalv10018493m.g, Thhalv10018496m.g, Thhalv10018502m.g, Thhalv10018514m.g, Thhalv10018528m.g, Thhalv10018538m.g, Thhalv10018546m.g, Thhalv10018547m.g, Thhalv10018548m.g, Thhalv10018549m.g, Thhalv10018558m.g, Thhalv10018563m.g, Thhalv10018571m.g,
Thhalv10018573m.g, Thhalv10018575m.g, Thhalv10018578m.g, Thhalv10018584m.g, Thhalv10018589m.g, Thhalv10018591m.g, Thhalv10018597m.g, Thhalv10018599m.g, Thhalv10018600m.g, Thhalv10018610m.g, Thhalv10018613m.g, Thhalv10018617m.g, Thhalv10018618m.g, Thhalv10018622m.g, Thhalv10018625m.g, Thhalv10018633m.g, Thhalv10018638m.g, Thhalv10018645m.g, Thhalv10018651m.g, Thhalv10018652m.g, Thhalv10018662m.g, Thhalv10018669m.g, Thhalv10018674m.g, Thhalv10018679m.g, Thhalv10018689m.g,
Thhalv10018691m.g, Thhalv10018700m.g, Thhalv10018706m.g, Thhalv10018707m.g, Thhalv10018711m.g, Thhalv10018715m.g, Thhalv10018719m.g, Thhalv10018725m.g, Thhalv10018730m.g, Thhalv10018741m.g, Thhalv10018746m.g, Thhalv10018747m.g, Thhalv10018755m.g, Thhalv10018759m.g, Thhalv10018766m.g, Thhalv10018769m.g, Thhalv10018772m.g, Thhalv10018775m.g, Thhalv10018793m.g, Thhalv10018797m.g, Thhalv10018798m.g, Thhalv10018800m.g, Thhalv10018804m.g, Thhalv10018833m.g, Thhalv10018834m.g,
Thhalv10018835m.g, Thhalv10018838m.g, Thhalv10018848m.g, Thhalv10018850m.g, Thhalv10018860m.g, Thhalv10018864m.g, Thhalv10018867m.g, Thhalv10018870m.g, Thhalv10018871m.g, Thhalv10018874m.g, Thhalv10018875m.g, Thhalv10018887m.g, Thhalv10018889m.g, Thhalv10018896m.g, Thhalv10018902m.g, Thhalv10018910m.g, Thhalv10018915m.g, Thhalv10018916m.g, Thhalv10018918m.g, Thhalv10018924m.g, Thhalv10018935m.g, Thhalv10018945m.g, Thhalv10018949m.g, Thhalv10018959m.g, Thhalv10018964m.g,
Thhalv10018966m.g, Thhalv10018969m.g, Thhalv10018974m.g, Thhalv10018976m.g, Thhalv10018977m.g, Thhalv10018982m.g, Thhalv10018983m.g, Thhalv10018985m.g, Thhalv10018990m.g, Thhalv10018995m.g, Thhalv10018996m.g, Thhalv10019001m.g, Thhalv10019002m.g, Thhalv10019003m.g, Thhalv10019005m.g, Thhalv10019007m.g, Thhalv10019019m.g, Thhalv10019035m.g, Thhalv10019040m.g, Thhalv10019045m.g, Thhalv10019047m.g, Thhalv10019053m.g, Thhalv10019063m.g, Thhalv10019066m.g, Thhalv10019070m.g,
Thhalv10019089m.g, Thhalv10019091m.g, Thhalv10019100m.g, Thhalv10019108m.g, Thhalv10019119m.g, Thhalv10019120m.g, Thhalv10019128m.g, Thhalv10019134m.g, Thhalv10019137m.g, Thhalv10019141m.g, Thhalv10019142m.g, Thhalv10019152m.g, Thhalv10019159m.g, Thhalv10019171m.g, Thhalv10019181m.g, Thhalv10019182m.g, Thhalv10019186m.g, Thhalv10019187m.g, Thhalv10019189m.g, Thhalv10019190m.g, Thhalv10019192m.g, Thhalv10019196m.g, Thhalv10019197m.g, Thhalv10019199m.g, Thhalv10019204m.g,
Thhalv10019205m.g, Thhalv10019207m.g, Thhalv10019210m.g, Thhalv10019211m.g, Thhalv10019213m.g, Thhalv10019217m.g, Thhalv10019221m.g, Thhalv10019224m.g, Thhalv10019228m.g, Thhalv10019230m.g, Thhalv10019239m.g, Thhalv10019243m.g, Thhalv10019250m.g, Thhalv10019252m.g, Thhalv10019260m.g, Thhalv10019263m.g, Thhalv10019269m.g, Thhalv10019276m.g, Thhalv10019282m.g, Thhalv10019285m.g, Thhalv10019293m.g, Thhalv10019294m.g, Thhalv10019298m.g, Thhalv10019305m.g, Thhalv10019316m.g,
Thhalv10019331m.g, Thhalv10019335m.g, Thhalv10019352m.g, Thhalv10019376m.g, Thhalv10019378m.g, Thhalv10019382m.g, Thhalv10019384m.g, Thhalv10019407m.g, Thhalv10019410m.g, Thhalv10019424m.g, Thhalv10019427m.g, Thhalv10019428m.g, Thhalv10019437m.g, Thhalv10019447m.g, Thhalv10019449m.g, Thhalv10019452m.g, Thhalv10019455m.g, Thhalv10019456m.g, Thhalv10019457m.g, Thhalv10019464m.g, Thhalv10019481m.g, Thhalv10019483m.g, Thhalv10019485m.g, Thhalv10019487m.g, Thhalv10019488m.g,
Thhalv10019493m.g, Thhalv10019494m.g, Thhalv10019497m.g, Thhalv10019505m.g, Thhalv10019507m.g, Thhalv10019518m.g, Thhalv10019519m.g, Thhalv10019521m.g, Thhalv10019528m.g, Thhalv10019530m.g, Thhalv10019545m.g, Thhalv10019550m.g, Thhalv10019552m.g, Thhalv10019559m.g, Thhalv10019570m.g, Thhalv10019575m.g, Thhalv10019578m.g, Thhalv10019582m.g, Thhalv10019587m.g, Thhalv10019602m.g, Thhalv10019604m.g, Thhalv10019615m.g, Thhalv10019620m.g, Thhalv10019625m.g, Thhalv10019627m.g,
Thhalv10019628m.g, Thhalv10019631m.g, Thhalv10019633m.g, Thhalv10019653m.g, Thhalv10019654m.g, Thhalv10019660m.g, Thhalv10019661m.g, Thhalv10019677m.g, Thhalv10019683m.g, Thhalv10019684m.g, Thhalv10019687m.g, Thhalv10019701m.g, Thhalv10019710m.g, Thhalv10019715m.g, Thhalv10019719m.g, Thhalv10019723m.g, Thhalv10019725m.g, Thhalv10019735m.g, Thhalv10019748m.g, Thhalv10019757m.g, Thhalv10019762m.g, Thhalv10019763m.g, Thhalv10019764m.g, Thhalv10019766m.g, Thhalv10019769m.g,
Thhalv10019775m.g, Thhalv10019782m.g, Thhalv10019784m.g, Thhalv10019786m.g, Thhalv10019793m.g, Thhalv10019798m.g, Thhalv10019809m.g, Thhalv10019812m.g, Thhalv10019816m.g, Thhalv10019819m.g, Thhalv10019820m.g, Thhalv10019821m.g, Thhalv10019840m.g, Thhalv10019846m.g, Thhalv10019847m.g, Thhalv10019848m.g, Thhalv10019857m.g, Thhalv10019866m.g, Thhalv10019870m.g, Thhalv10019871m.g, Thhalv10019874m.g, Thhalv10019875m.g, Thhalv10019876m.g, Thhalv10019878m.g, Thhalv10019883m.g,
Thhalv10019884m.g, Thhalv10019888m.g, Thhalv10019895m.g, Thhalv10019899m.g, Thhalv10019900m.g, Thhalv10019903m.g, Thhalv10019904m.g, Thhalv10019906m.g, Thhalv10019915m.g, Thhalv10019924m.g, Thhalv10019925m.g, Thhalv10019926m.g, Thhalv10019931m.g, Thhalv10019932m.g, Thhalv10019938m.g, Thhalv10019945m.g, Thhalv10019946m.g, Thhalv10019947m.g, Thhalv10019950m.g, Thhalv10019951m.g, Thhalv10019960m.g, Thhalv10019963m.g, Thhalv10019964m.g, Thhalv10019971m.g, Thhalv10019972m.g,
Thhalv10019978m.g, Thhalv10019980m.g, Thhalv10019985m.g, Thhalv10019990m.g, Thhalv10019994m.g, Thhalv10019996m.g, Thhalv10020002m.g, Thhalv10020006m.g, Thhalv10020012m.g, Thhalv10020030m.g, Thhalv10020039m.g, Thhalv10020042m.g, Thhalv10020050m.g, Thhalv10020055m.g, Thhalv10020062m.g, Thhalv10020067m.g, Thhalv10020072m.g, Thhalv10020073m.g, Thhalv10020081m.g, Thhalv10020083m.g, Thhalv10020085m.g, Thhalv10020090m.g, Thhalv10020101m.g, Thhalv10020106m.g, Thhalv10020111m.g,
Thhalv10020114m.g, Thhalv10020121m.g, Thhalv10020123m.g, Thhalv10020124m.g, Thhalv10020128m.g, Thhalv10020130m.g, Thhalv10020133m.g, Thhalv10020135m.g, Thhalv10020145m.g, Thhalv10020147m.g, Thhalv10020155m.g, Thhalv10020163m.g, Thhalv10020164m.g, Thhalv10020171m.g, Thhalv10020172m.g, Thhalv10020173m.g, Thhalv10020174m.g, Thhalv10020178m.g, Thhalv10020187m.g, Thhalv10020190m.g, Thhalv10020195m.g, Thhalv10020207m.g, Thhalv10020209m.g, Thhalv10020213m.g, Thhalv10020216m.g,
Thhalv10020224m.g, Thhalv10020230m.g, Thhalv10020236m.g, Thhalv10020237m.g, Thhalv10020242m.g, Thhalv10020248m.g, Thhalv10020251m.g, Thhalv10020258m.g, Thhalv10020262m.g, Thhalv10020276m.g, Thhalv10020278m.g, Thhalv10020281m.g, Thhalv10020283m.g, Thhalv10020289m.g, Thhalv10020294m.g, Thhalv10020301m.g, Thhalv10020304m.g, Thhalv10020310m.g, Thhalv10020315m.g, Thhalv10020317m.g, Thhalv10020318m.g, Thhalv10020319m.g, Thhalv10020326m.g, Thhalv10020335m.g, Thhalv10020337m.g,
Thhalv10020340m.g, Thhalv10020342m.g, Thhalv10020343m.g, Thhalv10020353m.g, Thhalv10020364m.g, Thhalv10020372m.g, Thhalv10020373m.g, Thhalv10020378m.g, Thhalv10020383m.g, Thhalv10020390m.g, Thhalv10020399m.g, Thhalv10020401m.g, Thhalv10020408m.g, Thhalv10020413m.g, Thhalv10020419m.g, Thhalv10020420m.g, Thhalv10020421m.g, Thhalv10020426m.g, Thhalv10020430m.g, Thhalv10020431m.g, Thhalv10020432m.g, Thhalv10020433m.g, Thhalv10020458m.g, Thhalv10020474m.g, Thhalv10020480m.g,
Thhalv10020487m.g, Thhalv10020501m.g, Thhalv10020504m.g, Thhalv10020513m.g, Thhalv10020516m.g, Thhalv10020518m.g, Thhalv10020521m.g, Thhalv10020522m.g, Thhalv10020525m.g, Thhalv10020526m.g, Thhalv10020527m.g, Thhalv10020528m.g, Thhalv10020536m.g, Thhalv10020537m.g, Thhalv10020538m.g, Thhalv10020551m.g, Thhalv10020557m.g, Thhalv10020563m.g, Thhalv10020565m.g, Thhalv10020574m.g, Thhalv10020575m.g, Thhalv10020577m.g, Thhalv10020581m.g, Thhalv10020582m.g, Thhalv10020590m.g,
Thhalv10020591m.g, Thhalv10020594m.g, Thhalv10020597m.g, Thhalv10020600m.g, Thhalv10020601m.g, Thhalv10020603m.g, Thhalv10020609m.g, Thhalv10020613m.g, Thhalv10020616m.g, Thhalv10020625m.g, Thhalv10020635m.g, Thhalv10020636m.g, Thhalv10020644m.g, Thhalv10020647m.g, Thhalv10020653m.g, Thhalv10020658m.g, Thhalv10020666m.g, Thhalv10020670m.g, Thhalv10020686m.g, Thhalv10020687m.g, Thhalv10020691m.g, Thhalv10020694m.g, Thhalv10020700m.g, Thhalv10020703m.g, Thhalv10020710m.g,
Thhalv10020714m.g, Thhalv10020717m.g, Thhalv10020719m.g, Thhalv10020722m.g, Thhalv10020726m.g, Thhalv10020733m.g, Thhalv10020734m.g, Thhalv10020738m.g, Thhalv10020746m.g, Thhalv10020748m.g, Thhalv10020751m.g, Thhalv10020755m.g, Thhalv10020757m.g, Thhalv10020763m.g, Thhalv10020765m.g, Thhalv10020770m.g, Thhalv10020772m.g, Thhalv10020775m.g, Thhalv10020784m.g, Thhalv10020785m.g, Thhalv10020786m.g, Thhalv10020791m.g, Thhalv10020795m.g, Thhalv10020797m.g, Thhalv10020798m.g,
Thhalv10020816m.g, Thhalv10020818m.g, Thhalv10020821m.g, Thhalv10020826m.g, Thhalv10020829m.g, Thhalv10020833m.g, Thhalv10020842m.g, Thhalv10020844m.g, Thhalv10020845m.g, Thhalv10020861m.g, Thhalv10020865m.g, Thhalv10020867m.g, Thhalv10020868m.g, Thhalv10020876m.g, Thhalv10020884m.g, Thhalv10020888m.g, Thhalv10020889m.g, Thhalv10020890m.g, Thhalv10020893m.g, Thhalv10020894m.g, Thhalv10020896m.g, Thhalv10020902m.g, Thhalv10020906m.g, Thhalv10020910m.g, Thhalv10020938m.g,
Thhalv10020957m.g, Thhalv10020959m.g, Thhalv10020960m.g, Thhalv10020966m.g, Thhalv10020967m.g, Thhalv10020970m.g, Thhalv10020972m.g, Thhalv10020978m.g, Thhalv10020979m.g, Thhalv10020980m.g, Thhalv10020982m.g, Thhalv10020983m.g, Thhalv10020984m.g, Thhalv10020988m.g, Thhalv10020990m.g, Thhalv10020995m.g, Thhalv10020998m.g, Thhalv10020999m.g, Thhalv10021006m.g, Thhalv10021009m.g, Thhalv10021020m.g, Thhalv10021023m.g, Thhalv10021025m.g, Thhalv10021052m.g, Thhalv10021053m.g,
Thhalv10021054m.g, Thhalv10021058m.g, Thhalv10021065m.g, Thhalv10021067m.g, Thhalv10021070m.g, Thhalv10021071m.g, Thhalv10021083m.g, Thhalv10021085m.g, Thhalv10021088m.g, Thhalv10021091m.g, Thhalv10021092m.g, Thhalv10021094m.g, Thhalv10021096m.g, Thhalv10021101m.g, Thhalv10021103m.g, Thhalv10021106m.g, Thhalv10021123m.g, Thhalv10021125m.g, Thhalv10021131m.g, Thhalv10021133m.g, Thhalv10021137m.g, Thhalv10021149m.g, Thhalv10021174m.g, Thhalv10021176m.g, Thhalv10021191m.g,
Thhalv10021194m.g, Thhalv10021203m.g, Thhalv10021205m.g, Thhalv10021210m.g, Thhalv10021218m.g, Thhalv10021230m.g, Thhalv10021231m.g, Thhalv10021235m.g, Thhalv10021236m.g, Thhalv10021240m.g, Thhalv10021257m.g, Thhalv10021270m.g, Thhalv10021279m.g, Thhalv10021281m.g, Thhalv10021284m.g, Thhalv10021287m.g, Thhalv10021292m.g, Thhalv10021305m.g, Thhalv10021313m.g, Thhalv10021317m.g, Thhalv10021318m.g, Thhalv10021321m.g, Thhalv10021322m.g, Thhalv10021324m.g, Thhalv10021328m.g,
Thhalv10021329m.g, Thhalv10021330m.g, Thhalv10021341m.g, Thhalv10021342m.g, Thhalv10021344m.g, Thhalv10021346m.g, Thhalv10021347m.g, Thhalv10021367m.g, Thhalv10021379m.g, Thhalv10021383m.g, Thhalv10021390m.g, Thhalv10021392m.g, Thhalv10021393m.g, Thhalv10021397m.g, Thhalv10021398m.g, Thhalv10021399m.g, Thhalv10021402m.g, Thhalv10021406m.g, Thhalv10021407m.g, Thhalv10021410m.g, Thhalv10021412m.g, Thhalv10021414m.g, Thhalv10021421m.g, Thhalv10021426m.g, Thhalv10021434m.g,
Thhalv10021437m.g, Thhalv10021456m.g, Thhalv10021462m.g, Thhalv10021465m.g, Thhalv10021468m.g, Thhalv10021484m.g, Thhalv10021485m.g, Thhalv10021493m.g, Thhalv10021506m.g, Thhalv10021507m.g, Thhalv10021525m.g, Thhalv10021526m.g, Thhalv10021531m.g, Thhalv10021532m.g, Thhalv10021536m.g, Thhalv10021539m.g, Thhalv10021543m.g, Thhalv10021551m.g, Thhalv10021554m.g, Thhalv10021559m.g, Thhalv10021564m.g, Thhalv10021565m.g, Thhalv10021590m.g, Thhalv10021591m.g, Thhalv10021600m.g,
Thhalv10021602m.g, Thhalv10021607m.g, Thhalv10021612m.g, Thhalv10021616m.g, Thhalv10021623m.g, Thhalv10021633m.g, Thhalv10021634m.g, Thhalv10021641m.g, Thhalv10021648m.g, Thhalv10021653m.g, Thhalv10021654m.g, Thhalv10021660m.g, Thhalv10021661m.g, Thhalv10021668m.g, Thhalv10021679m.g, Thhalv10021683m.g, Thhalv10021689m.g, Thhalv10021692m.g, Thhalv10021717m.g, Thhalv10021724m.g, Thhalv10021726m.g, Thhalv10021727m.g, Thhalv10021741m.g, Thhalv10021743m.g, Thhalv10021748m.g,
Thhalv10021750m.g, Thhalv10021752m.g, Thhalv10021759m.g, Thhalv10021768m.g, Thhalv10021773m.g, Thhalv10021774m.g, Thhalv10021775m.g, Thhalv10021776m.g, Thhalv10021778m.g, Thhalv10021780m.g, Thhalv10021781m.g, Thhalv10021788m.g, Thhalv10021801m.g, Thhalv10021811m.g, Thhalv10021821m.g, Thhalv10021830m.g, Thhalv10021843m.g, Thhalv10021847m.g, Thhalv10021853m.g, Thhalv10021859m.g, Thhalv10021895m.g, Thhalv10021899m.g, Thhalv10021901m.g, Thhalv10021902m.g, Thhalv10021914m.g,
Thhalv10021916m.g, Thhalv10021929m.g, Thhalv10021931m.g, Thhalv10021950m.g, Thhalv10021957m.g, Thhalv10021959m.g, Thhalv10021965m.g, Thhalv10021966m.g, Thhalv10021968m.g, Thhalv10021970m.g, Thhalv10021971m.g, Thhalv10021973m.g, Thhalv10021975m.g, Thhalv10021977m.g, Thhalv10021979m.g, Thhalv10021984m.g, Thhalv10021998m.g, Thhalv10022004m.g, Thhalv10022005m.g, Thhalv10022009m.g, Thhalv10022016m.g, Thhalv10022017m.g, Thhalv10022020m.g, Thhalv10022025m.g, Thhalv10022028m.g

Regulon: Thhalv10014056m.g targets
